One subsystem of AGORA2 Enterobacter aerogenes ERR2221162, a genome-scale metabolic model of Enterobacter aerogenes ERR2221162, version 2.01: 23 reactions and 20 genes.

reaction | equation | compartment | EC | gene rule | PMID
Carbamoyl-Phosphate Synthase (Glutamine-Hydrolysing) | 2 ATP + L-glutamine + H2O + Bicarbonate → 2 ADP + Carbamoyl phosphate + L-glutamate + 2 H+ + phosphate | cytosol | 6.3.5.5 | ERR2221162.contigs.RAST.CDS.2625 and ERR2221162.contigs.RAST.CDS.2626 | -
aspartate carbamoyltransferase | L-aspartate + Carbamoyl phosphate → N-Carbamoyl-L-aspartate + H+ + phosphate | cytosol | 2.1.3.2 | ERR2221162.contigs.RAST.CDS.3079 or ERR2221162.contigs.RAST.CDS.3078 | -
Dihydroorotase | (S)-dihydroorotate + H2O ⇌ N-Carbamoyl-L-aspartate + H+ | cytosol | 3.5.2.3 | ERR2221162.contigs.RAST.CDS.2108 | -
CTP Synthase (Glutamine) | ATP + L-glutamine + H2O + UTP → ADP + CTP + L-glutamate + 2 H+ + phosphate | cytosol | 6.3.4.2 | ERR2221162.contigs.RAST.CDS.2261 or ERR2221162.contigs.RAST.CDS.2072 | -
dihydoorotic acid dehydrogenase (quinone8) | (S)-dihydroorotate + Ubiquinone-8 → Orotate + Ubiquinol-8 | cytosol | 1.3.5.2 | ERR2221162.contigs.RAST.CDS.2924 | -
Orotidine-5-phosphate pyrophosphate phosphoribosyltransferase | Orotate + 5-Phospho-alpha-D-ribose 1-diphosphate → Orotidine 5-phosphate + Diphosphate | cytosol | 2.4.2.10 | ERR2221162.contigs.RAST.CDS.3913 | -
Orotidine-5-Phosphate Decarboxylase | H+ + Orotidine 5-phosphate → CO2 + UMP | cytosol | 4.1.1.23 | ERR2221162.contigs.RAST.CDS.3620 | -
dihydroorotic acid (menaquinone-8) | (S)-dihydroorotate + Menaquinone 8 → Menaquinol 8 + Orotate | cytosol | 1.3.5.2 | ERR2221162.contigs.RAST.CDS.2924 | -
Uridine Kinase (ATP:Uridine) | ATP + Uridine → ADP + H+ + UMP | cytosol | 2.7.1.213, 2.7.1.48 | ERR2221162.contigs.RAST.CDS.1571 | -
cytidine kinase (dCTP:Cytidine) | Cytidine + dCTP → CMP + dCDP + H+ | cytosol | 2.7.1.48 | ERR2221162.contigs.RAST.CDS.1571 | -
cytidine kinase (dUTP:Cytidine) | Cytidine + dUTP → CMP + dUDP + H+ | cytosol | 2.7.1.48 | ERR2221162.contigs.RAST.CDS.1571 | -
cytidine kinase (dATP:Cytidine) | Cytidine + dATP → CMP + dADP + H+ | cytosol | 2.7.1.48 | ERR2221162.contigs.RAST.CDS.1571 | -
cytidine kinase (dGTP:Cytidine) | Cytidine + dGTP → CMP + dGDP + H+ | cytosol | 2.7.1.48 | ERR2221162.contigs.RAST.CDS.1571 | -
cytidine kinase (dTTP:Cytidine) | Cytidine + dTTP → CMP + dTDP + H+ | cytosol | 2.7.1.48 | ERR2221162.contigs.RAST.CDS.1571 | -
uridine kinase (GTP:Uridine) | GTP + Uridine → GDP + H+ + UMP | cytosol | 2.7.1.48 | ERR2221162.contigs.RAST.CDS.1571 | -
uridine kinase (ITP:Uridine) | ITP(3-) + Uridine → H+ + IDP(3-) + UMP | cytosol | 2.7.1.48 | ERR2221162.contigs.RAST.CDS.1571 | -
uridine kinase (UTP:Uridine) | Uridine + UTP → H+ + UDP + UMP | cytosol | 2.7.1.48 | ERR2221162.contigs.RAST.CDS.1571 | -
uridine kinase (dCTP:Uridine) | dCTP + Uridine → dCDP + H+ + UMP | cytosol | 2.7.1.48 | ERR2221162.contigs.RAST.CDS.1571 | -
uridine kinase (dUTP:Uridine) | dUTP + Uridine → dUDP + H+ + UMP | cytosol | 2.7.1.48 | ERR2221162.contigs.RAST.CDS.1571 | -
uridine kinase (dATP:Uridine) | dATP + Uridine → dADP + H+ + UMP | cytosol | 2.7.1.48 | ERR2221162.contigs.RAST.CDS.1571 | -
uridine kinase (dGTP:Uridine) | dGTP + Uridine → dGDP + H+ + UMP | cytosol | 2.7.1.48 | ERR2221162.contigs.RAST.CDS.1571 | -
uridine kinase (dTTP:Uridine) | dTTP + Uridine → dTDP + H+ + UMP | cytosol | 2.7.1.48 | ERR2221162.contigs.RAST.CDS.1571 | -
yUMP synthetase | alpha-D-Ribose 5-phosphate + uracil ⇌ H2O + Pseudouridine 5-phosphate | cytosol | 4.2.1.70 | (ERR2221162.contigs.RAST.CDS.4584 and ERR2221162.contigs.RAST.CDS.3290) or (ERR2221162.contigs.RAST.CDS.4476 and ERR2221162.contigs.RAST.CDS.2177 and (ERR2221162.contigs.RAST.CDS.4615 or ERR2221162.contigs.RAST.CDS.2647) and ERR2221162.contigs.RAST.CDS.3651 and ERR2221162.contigs.RAST.CDS.3139 and ERR2221162.contigs.RAST.CDS.2134) | -

Subsystem: Pyrimidine synthesis